# Cellular respiration > oxidative phosphorylation > NADH dehydrogenase complex > non-core modules > beta subcomplex

Organism: Oryza sativa Japonica Group
Source: MapMan bin assignment (MapMan store resource 541)

Cellular respiration > oxidative phosphorylation > NADH dehydrogenase complex > non-core modules > beta subcomplex > component NDUFB1/MNLL (1):
LOC4345641

Cellular respiration > oxidative phosphorylation > NADH dehydrogenase complex > non-core modules > beta subcomplex > component NDUFB11/ESSS (3):
LOC4347427, LOC9272419, LOC_Os03g47380

Cellular respiration > oxidative phosphorylation > NADH dehydrogenase complex > non-core modules > beta subcomplex > component NDUFB2/AGGG (2):
- LOC112939240 (NADH dehydrogenase [ubiquinone] 1 beta subcomplex subunit 2)
- LOC4337663 (NADH dehydrogenase [ubiquinone] 1 beta subcomplex subunit 2)

Cellular respiration > oxidative phosphorylation > NADH dehydrogenase complex > non-core modules > beta subcomplex > component NDUFB3/B12 (1):
- LOC9271539 (NADH dehydrogenase [ubiquinone] 1 beta subcomplex subunit 3-B)

Cellular respiration > oxidative phosphorylation > NADH dehydrogenase complex > non-core modules > beta subcomplex > component NDUFB4/B15 (1):
- LOC4324435 (uncharacterized LOC4324435)

Cellular respiration > oxidative phosphorylation > NADH dehydrogenase complex > non-core modules > beta subcomplex > component NDUFB5/SGDH (1):
- LOC4324987 (uncharacterized LOC4324987)

Cellular respiration > oxidative phosphorylation > NADH dehydrogenase complex > non-core modules > beta subcomplex > component NDUFB7/B18 (1):
- LOC4331499 (NADH dehydrogenase [ubiquinone] 1 beta subcomplex subunit 7)

Cellular respiration > oxidative phosphorylation > NADH dehydrogenase complex > non-core modules > beta subcomplex > component NDUFB8/ASHI (1):
- LOC4349322 (NADH dehydrogenase [ubiquinone] 1 beta subcomplex subunit 8, mitochondrial)

Cellular respiration > oxidative phosphorylation > NADH dehydrogenase complex > non-core modules > beta subcomplex > component NDUFB9/B22 (1):
LOC4342058

Cellular respiration > oxidative phosphorylation > NADH dehydrogenase complex > non-core modules > beta subcomplex > component NDUFB10/PDSW (1):
- LOC4349491 (NADH dehydrogenase [ubiquinone] 1 beta subcomplex subunit 10-B)

Identifier: 2.4.1.4.2
Parent bin: Cellular respiration > oxidative phosphorylation > NADH dehydrogenase complex > non-core modules
Child terms with annotated genes: Cellular respiration > oxidative phosphorylation > NADH dehydrogenase complex > non-core modules > beta subcomplex > component NDUFB1/MNLL (1); Cellular respiration > oxidative phosphorylation > NADH dehydrogenase complex > non-core modules > beta subcomplex > component NDUFB11/ESSS (3); Cellular respiration > oxidative phosphorylation > NADH dehydrogenase complex > non-core modules > beta subcomplex > component NDUFB2/AGGG (2); Cellular respiration > oxidative phosphorylation > NADH dehydrogenase complex > non-core modules > beta subcomplex > component NDUFB3/B12 (1); Cellular respiration > oxidative phosphorylation > NADH dehydrogenase complex > non-core modules > beta subcomplex > component NDUFB4/B15 (1); Cellular respiration > oxidative phosphorylation > NADH dehydrogenase complex > non-core modules > beta subcomplex > component NDUFB5/SGDH (1); Cellular respiration > oxidative phosphorylation > NADH dehydrogenase complex > non-core modules > beta subcomplex > component NDUFB7/B18 (1); Cellular respiration > oxidative phosphorylation > NADH dehydrogenase complex > non-core modules > beta subcomplex > component NDUFB8/ASHI (1); Cellular respiration > oxidative phosphorylation > NADH dehydrogenase complex > non-core modules > beta subcomplex > component NDUFB9/B22 (1); Cellular respiration > oxidative phosphorylation > NADH dehydrogenase complex > non-core modules > beta subcomplex > component NDUFB10/PDSW (1)
